Organism: Helicobacter acinonychis str. Sheeba. Proteins placed by automatic annotation (unreviewed entries).

Sub-pathway: L-homoserine from L-aspartate
Step 1 of 3: aspartate kinase (EC 2.7.2.4). Genes: lysC (Hac_1646, Q17VH3)
  L-aspartate + ATP = 4-phospho-L-aspartate + ADP [RHEA:23776]
Step 2 of 3: aspartate-semialdehyde dehydrogenase (EC 1.2.1.11). Genes: asd (Hac_1565, Q17VP6)
  L-aspartate 4-semialdehyde + phosphate + NADP(+) = 4-phospho-L-aspartate + NADPH + H(+) [RHEA:24284]
Step 3 of 3: homoserine dehydrogenase (EC 1.1.1.3). Genes: hom (Hac_0726, Q17XV0)
  L-homoserine + NADP(+) = L-aspartate 4-semialdehyde + NADPH + H(+) [RHEA:15761]

Pathway: L-methionine biosynthesis via de novo pathway (amino-acid biosynthesis) in Helicobacter acinonychis str. Sheeba.
